A KEGG organism pathway
Organism: Paucilactobacillus nenjiangensis (Prokaryotes > Bacteria > Bacilli > Paucilactobacillus)
The steps and any description are KEGG's general ones. This genome's genes are matched to them by orthology.

## Reaction sequence 1
1) Ascorbate => L-Ascorbate 6-phosphate. Protein N(pi)-phospho-L-histidine + Ascorbate <=> Protein histidine + L-Ascorbate 6-phosphate (R07671, EC 2.7.1.194). Catalysed by ascorbate PTS system EIIB component: F0161_00710; ascorbate PTS system EIIC component: F0161_00705.
2) L-Ascorbate 6-phosphate => 3-Dehydro-L-gulonate 6-phosphate. L-Ascorbate 6-phosphate + H2O <=> 3-Dehydro-L-gulonate 6-phosphate (R07677, EC 3.1.1.-). Catalysed by L-ascorbate 6-phosphate lactonase: ulaG (F0161_00695).
3) 3-Dehydro-L-gulonate 6-phosphate => L-Xylulose 5-phosphate. 3-Dehydro-L-gulonate 6-phosphate + H+ <=> L-Xylulose 5-phosphate + CO2 (R07125, EC 4.1.1.85). Catalysed by 3-dehydro-L-gulonate-6-phosphate decarboxylase: F0161_00715.
4) L-Xylulose 5-phosphate => L-Ribulose 5-phosphate. L-Ribulose 5-phosphate <=> L-Xylulose 5-phosphate (R03244, EC 5.1.3.22). Catalysed by L-ribulose-5-phosphate 3-epimerase: F0161_00680, F0161_00720.
5) L-Ribulose 5-phosphate <=> D-Xylulose 5-phosphate (R05850, EC 5.1.3.4). Catalysed by L-ribulose-5-phosphate 4-epimerase: F0161_00685, F0161_02000.

## Further reactions
3-Dehydro-L-gulonate => 3-Dehydro-L-gulonate 6-phosphate. 3-Dehydro-L-gulonate + ATP <=> 3-Dehydro-L-gulonate 6-phosphate + ADP (R07127, EC 2.7.1.53). Catalysed by L-xylulokinase: F0161_00675.

This pathway is Ascorbate and aldarate metabolism - Paucilactobacillus nenjiangensis.
KEGG pathway lnn00053
Class: Metabolism > Carbohydrate metabolism
